Peptidoglycan recycling in Serinicoccus chungangensis

Class: Cell wall biogenesis. Proteins placed by automatic annotation (unreviewed entries).

Member: anhydro-N-acetylmuramic acid kinase (EC 2.7.1.170). Genes: anmK (AVL62_00740, A0A0W8I545)
  1,6-anhydro-N-acetyl-beta-muramate + ATP + H2O = N-acetyl-D-muramate 6-phosphate + ADP + H(+) [RHEA:24952]
